A KEGG organism pathway
Organism: Vicia villosa (hairy vetch) (Eukaryotes > Plants > Eudicots > Pea family)
Genes are placed on KEGG's reference pathway by orthology. The organism may not use every step.

Interactions and regulation (reference wiring, genes placed by orthology)
- Key: -> activation, -| inhibition, => induced expression, =| repressed expression, --- binding, -+- dissociation, ..> indirect effect, -/- lost interaction, ... state change.
- 131593389 [DRS2] group (131593389 [DRS2], 131593420 [DRS2], 131609472 [DRS2], 131616793 [DRS2], 131620483 [DRS2], 131625775 [DRS2], 131627190 [DRS2], 131651572 [DRS2]) ... Phosphatidylserine
- 131598679 [MAP2K1] phosphorylates 131601938 [ERK]/131626546 [ERK]
- 131601938 [ERK]/131626546 [ERK] => 131660812 [ATP2A] (indirect effect)
- 131603873 [RAB5A] group (131603873 [RAB5A], 131622089 [RAB5A], 131654125 [RAB5A], 131662100 [RAB5A]) --- 131616364 [VPS3] group (131616364 [VPS3], 131596514 [VPS11], 131630738 [VPS16], 131651887 [VPS18])
- S-Adenosyl-L-methionine -> 131610591 [DNMT3]
- 131598812 [PQLC2] group (131598812 [PQLC2], 131608016 [PQLC2], 131609968 [PQLC2], 131623705 [PQLC2], 131627942 [PQLC2], 131652140 [PQLC2]) ... L-Arginine

Genes
- 131637693: arginase, mitochondrial [K01476; EC 3.5.3.1]
- 131643344: arginase, mitochondrial-like [K01476; EC 3.5.3.1]
- 131643346: arginase 1, mitochondrial-like [K01476; EC 3.5.3.1]
- 131654906: ornithine decarboxylase [K01581; EC 4.1.1.17]
- 131598679: mitogen-activated protein kinase kinase 1 [K04368; EC 2.7.12.2]
- 131601938: mitogen-activated protein kinase 13-like [K04371; EC 2.7.11.24]
- 131626546: mitogen-activated protein kinase homolog NTF6-like [K04371; EC 2.7.11.24]
- 131602158: rac-like GTP-binding protein RAC1 [K04392]
- 131625437: rac-like GTP-binding protein RAC2 [K04392]
- 131636685: rac-like GTP-binding protein ARAC7 [K04392]
- 131622818: sphingosine kinase 1-like isoform X1 [K04718; EC 2.7.1.91]
- 131642714: sphingosine kinase 1-like isoform X1 [K04718; EC 2.7.1.91]
- 131660812: P-type Ca2+ transporter type 2A [K05853; EC 7.2.2.10]
- 131603873: ras-related protein Rab5-like isoform X1 [K07887]
- 131622089: ras-related protein RHN1 [K07887]
- 131654125: ras-related protein RHN1-like isoform X1 [K07887]
- 131662100: ras-related protein RHN1 [K07887]
- 131602072: calreticulin-3-like [K08057]
- 131609713: calreticulin-3-like [K08057]
- 131629383: calreticulin-3-like [K08057]
- 131629589: calreticulin [K08057]
- 131644049: calreticulin-like [K08057]
- 131593389: phospholipid-transporting ATPase 1-like [K14802; EC 7.6.2.1]
- 131593420: phospholipid-transporting ATPase 1-like [K14802; EC 7.6.2.1]
- 131609472: phospholipid-transporting ATPase 1-like [K14802; EC 7.6.2.1]
- 131616793: phospholipid-transporting ATPase 1-like [K14802; EC 7.6.2.1]
- 131620483: phospholipid-transporting ATPase 3-like [K14802; EC 7.6.2.1]
- 131625775: phospholipid-transporting ATPase 1-like [K14802; EC 7.6.2.1]
- 131627190: phospholipid-transporting ATPase 1-like [K14802; EC 7.6.2.1]
- 131651572: phospholipid-transporting ATPase 3-like [K14802; EC 7.6.2.1]
- 131610591: PWWP domain-containing protein 1-like [K17398; EC 2.1.1.37]
- 131616364: vacuolar protein sorting-associated protein 3 [K20177]
- 131596514: vacuolar protein sorting-associated protein 11 [K20179]
- 131630738: protein VACUOLELESS1-like [K20180]
- 131651887: vacuolar protein sorting-associated protein 18 [K20181]
- 131635978: vacuolar protein sorting-associated protein 41 [K20184]
- 131598812: uncharacterized protein LOC131598812 [K23678]
- 131608016: seven transmembrane protein 1-like isoform X1 [K23678]
- 131609968: probable vacuolar amino acid transporter YPQ2 [K23678]
- 131623705: probable vacuolar amino acid transporter YPQ2 [K23678]
- 131627942: seven transmembrane protein 1-like [K23678]
- 131652140: seven transmembrane protein 1 [K23678]

This pathway is Efferocytosis - Vicia villosa (hairy vetch).
KEGG pathway vvo04148
Class: Cellular Processes > Transport and catabolism
